Organism: Luteithermobacter gelatinilyticus MEBiC09520, genome GCF_005849285.1 (Alphaproteobacteria); 6 of 8 orthologous groups of one pathway present.

- PlsC, 1-acyl-sn-glycerol-3-phosphate acyltransferase (COG0204; EC 2.3.1.51): FE788_RS09710 (WP_138380452.1, 281 aa), FE788_RS12375 (WP_138380933.1, 260 aa), FE788_RS13005 (WP_138381046.1, 244 aa)
  a 1-acyl-sn-glycero-3-phosphate + an acyl-CoA = a 1,2-diacyl-sn-glycero-3-phosphate + CoA
- CdsA, CDP-diglyceride synthetase (COG0575; EC 2.7.7.41): FE788_RS07935 (WP_168190330.1, 258 aa)
  a 1,2-diacyl-sn-glycero-3-phosphate + CTP + H(+) = a CDP-1,2-diacyl-sn-glycerol + diphosphate
- Cls, Phosphatidylserine/phosphatidylglycerophosphate/cardiolipin synthase (COG1502; EC 2.7.8.8): FE788_RS07360 (WP_168190320.1, 337 aa)
  a CDP-1,2-diacyl-sn-glycerol + L-serine = a 1,2-diacyl-sn-glycero-3-phospho-L-serine + CMP + H(+)
- Psd, Phosphatidylserine decarboxylase (COG0688; EC 4.1.1.65): FE788_RS08195 (WP_138380173.1, 231 aa)
  a 1,2-diacyl-sn-glycero-3-phospho-L-serine + H(+) = a 1,2-diacyl-sn-glycero-3-phosphoethanolamine + CO2
- PgsA, Phosphatidylglycerophosphate synthase (COG0558; EC 2.7.8.5): FE788_RS08685 (WP_138380267.1, 183 aa), FE788_RS10035 (WP_138380511.1, 452 aa)
  a CDP-1,2-diacyl-sn-glycerol + sn-glycerol 3-phosphate = a 1,2-diacyl-sn-glycero-3-phospho-(1'-sn-glycero-3'-phosphate) + CMP + H(+)
- PgpA, Phosphatidylglycerophosphatase A (COG1267; EC 3.1.3.27): FE788_RS07515 (WP_138380050.1, 162 aa)
  a 1,2-diacyl-sn-glycero-3-phospho-(1'-sn-glycero-3'-phosphate) + H2O = a 1,2-diacyl-sn-glycero-3-phospho-(1'-sn-glycerol) + phosphate
Not found in this genome: PlsB (COG2937), PgpB (COG0671)

Pathway or system: Phospholipid biosynthesis.
